Pentose phosphate pathway in Paraprevotella clara YIT 11840
Subsystem of AGORA2 Paraprevotella clara YIT 11840, a genome-scale metabolic model of Paraprevotella clara YIT 11840, version 2.01. It holds 18 reactions and 17 genes.
Reactions are grouped by the subsystem they have in other AGORA2 strains.

reaction | equation | compartment | EC | gene rule | PMID
2-dehydro-3-deoxy-D-gluconate-6-phosphate | 2-Dehydro-3-deoxy-D-gluconate 6-phosphate <=> Glyceraldehyde 3-phosphate + Pyruvate | cytoplasm | 4.1.2.14 | 762968.3.3137_1.peg or 762968.3.3138_1.peg | -
2-Deoxy-D-ribose-5-phosphate acetaldehyde-lyase | 2-deoxy-D-ribose 5-phosphate(2-) <=> Acetaldehyde + Glyceraldehyde 3-phosphate | cytoplasm | 4.1.2.4 | g.27713.CDS.1150 | -
Transketolase | alpha-D-Ribose 5-phosphate + D-xylulose 5-phosphate(2-) <=> Glyceraldehyde 3-phosphate + Sedoheptulose 7-phosphate | cytoplasm | 2.2.1.1 | 762968.3.2573_42.peg | -
Transketolase | D-Erythrose 4-phosphate + D-xylulose 5-phosphate(2-) <=> D-Fructose 6-phosphate + Glyceraldehyde 3-phosphate | cytoplasm | 2.2.1.1 | 762968.3.2573_42.peg | -
ATPSedoheptulose 7-phosphate 1-phosphotransferase | ATP + Sedoheptulose 7-phosphate => ADP + proton + Sedoheptulose 1,7-bisphosphate | cytoplasm | 2.7.1.11 | g.27713.CDS.1772 | -
Sedoheptulose 1,7-bisphosphate D-glyceraldehyde-3-phosphate-lyase | Sedoheptulose 1,7-bisphosphate <=> Dihydroxyacetone phosphate + D-Erythrose 4-phosphate | cytoplasm | 4.1.2.13 | g.27713.CDS.1798 | -
beta-D-Glucose-6-phosphateNADP+ 1-oxoreductase | beta-D-glucose 6-phosphate + Nicotinamide adenine dinucleotide phosphate <=> 6-phospho-D-glucono-1,5-lactone + proton + Nicotinamide adenine dinucleotide phosphate - reduced | cytoplasm | 1.1.1.49 | 762968.3.2306_46.peg | -
Glucose 6-Phosphate Dehydrogenase | D-Glucose 6-phosphate + Nicotinamide adenine dinucleotide phosphate <=> 6-phospho-D-glucono-1,5-lactone + proton + Nicotinamide adenine dinucleotide phosphate - reduced | cytoplasm | 1.1.1.363, 1.1.1.49 | 762968.3.2306_46.peg | -
6-Phosphogluconolactonase | 6-phospho-D-glucono-1,5-lactone + Water => 6-Phospho-D-gluconate + proton | cytoplasm | 3.1.1.31 | 762968.3.2305_31.peg | -
Phosphogluconate Dehydrogenase | 6-Phospho-D-gluconate + Nicotinamide adenine dinucleotide phosphate => Carbon dioxide + Nicotinamide adenine dinucleotide phosphate - reduced + D-ribulose 5-phosphate(2-) | cytoplasm | 1.1.1.351, 1.1.1.44 | 762968.3.2307_18.peg | -
Ribulose 5-Phosphate 3-Epimerase | D-ribulose 5-phosphate(2-) <=> D-xylulose 5-phosphate(2-) | cytoplasm | 5.1.3.1 | g.27713.CDS.2346 or g.27713.CDS.3265 | -
Ribose-5-Phosphate Isomerase | alpha-D-Ribose 5-phosphate <=> D-ribulose 5-phosphate(2-) | cytoplasm | 5.3.1.6 | 762968.3.2574_40.peg | -
Phosphopentomutase | alpha-D-Ribose 1-phosphate <=> alpha-D-Ribose 5-phosphate | cytoplasm | 5.4.2.-, 5.4.2.2, 5.4.2.7 | g.27713.CDS.1548 or g.27713.CDS.455 | -
Phosphoribosylpyrophosphate Synthetase | ATP + alpha-D-Ribose 5-phosphate <=> AMP + proton + 5-Phospho-alpha-D-ribose 1-diphosphate | cytoplasm | 2.7.6.1 | g.27713.CDS.2537 | -
D-Ribulokinase | ATP + D-ribulose => ADP + proton + D-ribulose 5-phosphate(2-) | cytoplasm | 2.7.1.47 | g.27713.CDS.2747 | -
L-ribulokinase (L-ribulose) | ATP + L-Ribulose => ADP + proton + L-Ribulose 5-phosphate | cytoplasm | 2.7.1.16 | g.27713.CDS.2747 | -
Xylulokinase | ATP + D-xylulose => ADP + proton + D-xylulose 5-phosphate(2-) | cytoplasm | 2.7.1.17 | g.27713.CDS.490 | -
2-Deoxy-D-Ribose 1-Phosphate 1, 5-Phosphomutase Ec:5.4.2.7 | 2-Deoxy-D-ribose 1-phosphate <=> 2-deoxy-D-ribose 5-phosphate(2-) | cytoplasm | 5.4.2.7 | g.27713.CDS.455 | -

Genes: g.27713.CDS.1150, 762968.3.3137_1.peg, 762968.3.3138_1.peg, g.27713.CDS.1798, 762968.3.2306_46.peg, 762968.3.2307_18.peg, g.27713.CDS.1772, 762968.3.2305_31.peg, g.27713.CDS.1548, g.27713.CDS.455, g.27713.CDS.2537, g.27713.CDS.2747, g.27713.CDS.2346, g.27713.CDS.3265, 762968.3.2574_40.peg, 762968.3.2573_42.peg, g.27713.CDS.490